Cysteine and methionine metabolism - Pseudomonas tensinigenes
KEGG pathway ptz00270
Organism: Pseudomonas tensinigenes (Prokaryotes > Bacteria > other Gammaproteobacteria > Pseudomonas)
Projected from a reference pathway through KEGG orthologs, so not all of it need apply to this organism.
Class: Metabolism > Amino acid metabolism

Cysteine and methionine are sulfur-containing amino acids. Cysteine is synthesized from serine through different pathways in different organism groups. In bacteria and plants, cysteine is converted from serine (via acetylserine) by transfer of hydrogen sulfide. In animals, methionine-derived homocysteine is used as sulfur source and its condensation product with serine (cystathionine) is converted to cysteine. Cysteine is metabolized to pyruvate in multiple routes. Methionine is an essential amino acid, which animals cannot synthesize. In bacteria and plants, methionine is synthesized from aspartate. S-Adenosylmethionine (SAM), synthesized from methionine and ATP, is a methyl group donor in many important transfer reactions including DNA methylation for regulation of gene expression. SAM may also be used to regenerate methionine in the methionine salvage pathway.

## Methionine salvage pathway (module M00034, complete in this genome)
Step 1: L-Methionine => S-Adenosyl-L-methionine. Orthophosphate + Diphosphate + S-Adenosyl-L-methionine <=> ATP + L-Methionine + H2O (R00177, EC 2.5.1.6). Catalysed by S-adenosylmethionine synthetase: metK (HU718_028375).
Step 2: S-Adenosyl-L-methionine => S-Adenosylmethioninamine. S-Adenosyl-L-methionine + H+ <=> S-Adenosylmethioninamine + CO2 (R00178, EC 4.1.1.50). Catalysed by S-adenosylmethionine decarboxylase: speD (HU718_027580).
Step 3: S-Adenosylmethioninamine => 5'-Methylthioadenosine. S-Adenosylmethioninamine + Putrescine <=> 5'-Methylthioadenosine + Spermidine (R01920, EC 2.5.1.16). Catalysed by spermidine synthase: speE (HU718_009925).
Step 4: 5'-Methylthioadenosine => 5-Methylthio-D-ribose. Reaction R01401. No gene is listed for this step.
Step 5: 5-Methylthio-D-ribose => S-Methyl-5-thio-D-ribose 1-phosphate. Reaction R04143. No gene is listed for this step.
Alternative to steps 4-5: 5'-Methylthioadenosine => S-Methyl-5-thio-D-ribose 1-phosphate. 5'-Methylthioadenosine + Orthophosphate <=> Adenine + S-Methyl-5-thio-D-ribose 1-phosphate (R01402, EC 2.4.2.28). Catalysed by purine-nucleoside/S-methyl-5'-thioadenosine phosphorylase / adenosine deaminase: pgeF (HU718_026130).
Step 6: S-Methyl-5-thio-D-ribose 1-phosphate <=> S-Methyl-5-thio-D-ribulose 1-phosphate (R04420, EC 5.3.1.23). Catalysed by methylthioribose-1-phosphate isomerase: mtnA (HU718_021955).
Step 7: S-Methyl-5-thio-D-ribulose 1-phosphate => 2,3-Diketo-5-methylthiopentyl-1-phosphate. S-Methyl-5-thio-D-ribulose 1-phosphate <=> 2,3-Diketo-5-methylthiopentyl-1-phosphate + H2O (R07392, EC 4.2.1.109). Catalysed by methylthioribulose-1-phosphate dehydratase: HU718_009885.
Step 8: 2,3-Diketo-5-methylthiopentyl-1-phosphate => 2-Hydroxy-3-keto-5-methylthiopentenyl-1-phosphate. Reaction R07393. No gene is listed for this step.
Step 9: 2-Hydroxy-3-keto-5-methylthiopentenyl-1-phosphate => 1,2-Dihydroxy-5-(methylthio)pent-1-en-3-one. Reaction R07394. No gene is listed for this step.
Alternative to steps 8-9: 2,3-Diketo-5-methylthiopentyl-1-phosphate => 1,2-Dihydroxy-5-(methylthio)pent-1-en-3-one. 2,3-Diketo-5-methylthiopentyl-1-phosphate + H2O <=> 1,2-Dihydroxy-5-(methylthio)pent-1-en-3-one + Orthophosphate (R07395, EC 3.1.3.77). Catalysed by enolase-phosphatase E1: mtnC (HU718_009895).
Step 10: 1,2-Dihydroxy-5-(methylthio)pent-1-en-3-one => 4-Methylthio-2-oxobutanoic acid. 1,2-Dihydroxy-5-(methylthio)pent-1-en-3-one + Oxygen <=> 4-Methylthio-2-oxobutanoic acid + Formate (R07364, EC 1.13.11.54). Catalysed by 1,2-dihydroxy-3-keto-5-methylthiopentene dioxygenase: HU718_009890.
Step 11: 4-Methylthio-2-oxobutanoic acid => L-Methionine. 4-Methylthio-2-oxobutanoic acid + L-Glutamate <=> L-Methionine + 2-Oxoglutarate (R07396, EC 2.6.1.57). Catalysed by aromatic-amino-acid transaminase: HU718_010685.

## Cysteine biosynthesis, homocysteine + serine => cysteine (module M00338, complete in this genome)
Step 1: L-Serine + L-Homocysteine => L-Cystathionine. L-Serine + L-Homocysteine <=> L-Cystathionine + H2O (R01290, EC 4.2.1.22). Catalysed by cystathionine beta-synthase: HU718_012865, HU718_012920.
Step 2: L-Cystathionine <=> L-Cysteine. L-Cystathionine + H2O <=> L-Cysteine + Ammonia + 2-Oxobutanoate (R01001, EC 4.4.1.1). Catalysed by cystathionine gamma-lyase: HU718_012915.

## Methionine biosynthesis, aspartate => homoserine => methionine (module M00017, partly present)
Step 1: L-Aspartate => 4-Phospho-L-aspartate. ATP + L-Aspartate <=> ADP + 4-Phospho-L-aspartate (R00480, EC 2.7.2.4). Catalysed by aspartate kinase: HU718_023205.
Step 2: 4-Phospho-L-aspartate => L-Aspartate 4-semialdehyde. L-Aspartate 4-semialdehyde + Orthophosphate + NADP+ <=> 4-Phospho-L-aspartate + NADPH + H+ (R02291, EC 1.2.1.11). Catalysed by aspartate-semialdehyde dehydrogenase: asd (HU718_010800).
Step 3: L-Aspartate 4-semialdehyde <=> L-Homoserine. L-Homoserine + NAD+ <=> L-Aspartate 4-semialdehyde + NADH + H+ (R01773, EC 1.1.1.3). Catalysed by homoserine dehydrogenase: HU718_006255. Alternatively: L-Homoserine + NADP+ <=> L-Aspartate 4-semialdehyde + NADPH + H+ (R01775, EC 1.1.1.3). Catalysed by homoserine dehydrogenase: HU718_006255.
Step 4: L-Homoserine <=> O-Succinyl-L-homoserine. Succinyl-CoA + L-Homoserine <=> CoA + O-Succinyl-L-homoserine (R01777, EC 2.3.1.46). Catalysed by homoserine O-acetyltransferase/O-succinyltransferase: HU718_028640.
Step 5: O-Succinyl-L-homoserine => L-Cystathionine. Reaction R03260. No gene is listed for this step.
Step 6: From the product of step 3: L-Homoserine => O-Phospho-L-homoserine. Reaction R01771. No gene is listed for this step.
Step 7: O-Phospho-L-homoserine => L-Cystathionine. Reaction R13363. No gene is listed for this step.
Step 8: L-Cystathionine => L-Homocysteine. L-Cystathionine + H2O <=> L-Homocysteine + Ammonia + Pyruvate (R01286, EC 4.4.1.13). Catalysed by cysteine-S-conjugate beta-lyase: HU718_014860.
Step 9: L-Homocysteine => L-Methionine. 5-Methyltetrahydrofolate + L-Homocysteine <=> Tetrahydrofolate + L-Methionine (R00946, EC 2.1.1.13). Catalysed by 5-methyltetrahydrofolate--homocysteine methyltransferase: metH (HU718_013720). Alternatively: 5-Methyltetrahydropteroyltri-L-glutamate + L-Homocysteine <=> Tetrahydropteroyltri-L-glutamate + L-Methionine (R04405, EC 2.1.1.14). Catalysed by 5-methyltetrahydropteroyltriglutamate--homocysteine methyltransferase: metE (HU718_024570).

## Further reactions
S-Adenosyl-L-homocysteine => L-Homocysteine. S-Adenosyl-L-homocysteine + H2O <=> Adenosine + L-Homocysteine (R00192, EC 3.13.2.1). Catalysed by adenosylhomocysteinase: ahcY (HU718_028430).
L-Serine <=> O-Acetyl-L-serine. L-Serine + Acetyl-CoA <=> O-Acetyl-L-serine + CoA (R00586, EC 2.3.1.30). Catalysed by serine O-acetyltransferase: HU718_002225, cysE (HU718_024975).
5'-Methylthioadenosine => 5'-S-Methyl-5'-thioinosine. 5'-Methylthioadenosine + H2O <=> 5'-S-Methyl-5'-thioinosine + Ammonia (R09660, EC 3.5.4.31). Catalysed by 5-methylthioadenosine/S-adenosylhomocysteine deaminase: HU718_021960.
5'-S-Methyl-5'-thioinosine => S-Methyl-5-thio-D-ribose 1-phosphate. 5'-S-Methyl-5'-thioinosine + Orthophosphate <=> Hypoxanthine + S-Methyl-5-thio-D-ribose 1-phosphate (R09668, EC 2.4.2.44). Catalysed by 5'-methylthioinosine phosphorylase: HU718_020770.
1,2-Dihydroxy-5-(methylthio)pent-1-en-3-one => 3-(Methylthio)propanoate. 1,2-Dihydroxy-5-(methylthio)pent-1-en-3-one + Oxygen <=> 3-(Methylthio)propanoate + Formate + CO (R07363, EC 1.13.11.53). Catalysed by 1,2-dihydroxy-3-keto-5-methylthiopentene dioxygenase: HU718_009890.
S-Inosyl-L-homocysteine => S-Adenosyl-L-homocysteine. S-Adenosyl-L-homocysteine + H2O <=> S-Inosyl-L-homocysteine + Ammonia (R00193, EC 3.5.4.28). Catalysed by 5-methylthioadenosine/S-adenosylhomocysteine deaminase: HU718_021960.
L-Homoserine => O-Acetyl-L-homoserine. Acetyl-CoA + L-Homoserine <=> CoA + O-Acetyl-L-homoserine (R01776, EC 2.3.1.31). Catalysed by homoserine O-acetyltransferase/O-succinyltransferase: HU718_028640.
2-Oxobutanoate <=> (S)-2-Aminobutanoate. (S)-2-Aminobutanoate + 2-Oxoglutarate <=> 2-Oxobutanoate + L-Glutamate (R10991, EC 2.6.1.42). Catalysed by branched-chain amino acid aminotransferase: HU718_018700.
(S)-2-Aminobutanoate => gamma-L-Glutamyl-L-2-aminobutyrate. ATP + L-Glutamate + (S)-2-Aminobutanoate <=> ADP + Orthophosphate + gamma-L-Glutamyl-L-2-aminobutyrate (R10993, EC 6.3.2.2). Catalysed by glutamate---cysteine ligase: gshA (HU718_002295).
O-Succinyl-L-homoserine => L-Homocysteine. O-Succinyl-L-homoserine + Hydrogen sulfide <=> L-Homocysteine + Succinate (R01288, EC 2.5.1.-). Catalysed by O-succinylhomoserine sulfhydrylase: HU718_010850.
L-Cysteine <=> Pyruvate. L-Cysteine + H2O <=> Hydrogen sulfide + Pyruvate + Ammonia (R00782, EC 4.4.1.1, 4.4.1.13, 4.4.1.28). Catalysed by cystathionine gamma-lyase: HU718_012915; cysteine-S-conjugate beta-lyase: HU718_014860; L-cysteine desulfidase: HU718_007380.
3-Sulfino-L-alanine => 3-Sulfinylpyruvate. 3-Sulfino-L-alanine + 2-Oxoglutarate <=> 3-Sulfinylpyruvate + L-Glutamate (R02619, EC 2.6.1.1). Catalysed by aspartate aminotransferase: HU718_014645; aspartate aminotransferase: HU718_008730.
Mercaptopyruvate => Pyruvate. Mercaptopyruvate + Thioredoxin <=> Hydrogen sulfide + Pyruvate + Thioredoxin disulfide (R03105, EC 2.8.1.2). Catalysed by thiosulfate/3-mercaptopyruvate sulfurtransferase: rhdA (HU718_003565), HU718_028750.
L-Cysteine <=> Mercaptopyruvate. L-Cysteine + 2-Oxoglutarate <=> Mercaptopyruvate + Glutamate (R00896, EC 2.6.1.1). Catalysed by aspartate aminotransferase: HU718_014645; aspartate aminotransferase: HU718_008730.
L-Cysteate <=> 3-Sulfopyruvate. L-Cysteate + 2-Oxoglutarate <=> 3-Sulfopyruvate + L-Glutamate (R02433, EC 2.6.1.1). Catalysed by aspartate aminotransferase: HU718_014645; aspartate aminotransferase: HU718_008730.
L-Cysteine <=> D-Cysteine (R00903, EC 5.1.1.10). Catalysed by amino-acid racemase: HU718_016295.
D-Cysteine => Pyruvate. D-Cysteine + H2O <=> Hydrogen sulfide + Ammonia + Pyruvate (R01874, EC 4.4.1.15). Catalysed by D-cysteine desulfhydrase: HU718_002220.
L-Cystine => Thiocysteine. L-Cystine + H2O <=> Pyruvate + Ammonia + Thiocysteine (R02408, EC 4.4.1.1, 4.4.1.13). Catalysed by cystathionine gamma-lyase: HU718_012915; cysteine-S-conjugate beta-lyase: HU718_014860.
L-Serine => Dehydroalanine. L-Serine <=> Dehydroalanine + H2O (R00590, EC 4.3.1.17). Catalysed by L-serine dehydratase: HU718_005725, HU718_023775, HU718_028220.
O-Phospho-L-serine <=> 3-Phosphonooxypyruvate. O-Phospho-L-serine + 2-Oxoglutarate <=> 3-Phosphonooxypyruvate + L-Glutamate (R04173, EC 2.6.1.52). Catalysed by phosphoserine aminotransferase: serC (HU718_021945).
3-Phosphonooxypyruvate <=> 3-Phospho-D-glycerate. 3-Phospho-D-glycerate + NAD+ <=> 3-Phosphonooxypyruvate + NADH + H+ (R01513, EC 1.1.1.95). Catalysed by D-3-phosphoglycerate dehydrogenase / 2-oxoglutarate reductase: serA (HU718_028975).
O-Acetyl-L-serine => S-Sulfo-L-cysteine. O-Acetyl-L-serine + Thiosulfate <=> S-Sulfo-L-cysteine + Acetate (R03132, EC 2.5.1.144). Catalysed by S-sulfo-L-cysteine synthase (O-acetyl-L-serine-dependent): cysM (HU718_022700).
L-Methionine S-oxide => L-Methionine. L-Methionine + Thioredoxin disulfide + H2O <=> L-Methionine S-oxide + Thioredoxin (R02025, EC 1.8.4.14). Catalysed by L-methionine (R)-S-oxide reductase: HU718_021485.

## Other genes on the map
cysK (HU718_008235): cysteine synthase

## Modules complete in this genome
Cysteine biosynthesis, serine => cysteine (M00021)
Methionine salvage pathway (M00034)
Cysteine biosynthesis, homocysteine + serine => cysteine (M00338)
